A KEGG organism pathway
Organism: Chthonomonas calidirosea (Prokaryotes > Bacteria > Armatimonadota > Chthonomonas)
Projected from a reference pathway through KEGG orthologs, so not all of it need apply to this organism.

## Reactions
  1-Hydroxymethylnaphthalene => 1-Naphthaldehyde. 1-Hydroxymethylnaphthalene + NAD+ <=> 1-Naphthaldehyde + NADH + H+ (R06917, EC 1.1.1.1). Catalysed by alcohol dehydrogenase, propanol-preferring: CCALI_01155.
  (2-Naphthyl)methanol => 2-Naphthaldehyde. (2-Naphthyl)methanol + NAD+ <=> 2-Naphthaldehyde + NADH + H+ (R06927, EC 1.1.1.1). Catalysed by alcohol dehydrogenase, propanol-preferring: CCALI_01155.

This pathway is Naphthalene degradation - Chthonomonas calidirosea.
KEGG pathway ccz00626
Class: Metabolism > Xenobiotics biodegradation and metabolism
